A KEGG organism pathway
Organism: Achromobacter spanius (Prokaryotes > Bacteria > Betaproteobacteria > Achromobacter)
Derived from the reference map by orthology, which does not show that the pathway is active here.

## Reaction sequence 1
Step 1: Nitrate => Nitrite. Nitrite + Acceptor + H2O <=> Nitrate + Reduced acceptor (R00798, EC 1.7.99.-). Catalysed by assimilatory nitrate reductase catalytic subunit: CVS48_13060; nitrate reductase (cytochrome): CVS48_15760; nitrate reductase (cytochrome), electron transfer subunit: CVS48_15755. Alternatively: 2 Ferrocytochrome + Nitrate <=> 2 Ferricytochrome + Nitrite + H2O (R03071, EC 1.9.6.1). Catalysed by nitrate reductase (cytochrome): CVS48_15760.
Step 2: Nitrite => Ammonia. Ammonia + 3 NAD+ + 2 H2O <=> Nitrite + 3 NADH + 3 H+ (R00787, EC 1.7.1.15, 1.7.1.4). Catalysed by nitrite reductase (NADH) large subunit: CVS48_21370; nitrite reductase (NADH) small subunit: nirD (CVS48_21375); nitrite reductase [NAD(P)H] large subunit: CVS48_13055.

## Further reactions
* Nitrite => Ammonia. Ammonia + 3 NADP+ + 2 H2O <=> Nitrite + 3 NADPH + 3 H+ (R00789, EC 1.7.1.4). Catalysed by nitrite reductase [NAD(P)H] large subunit: CVS48_13055.
* Ammonia => L-Glutamine. ATP + L-Glutamate + Ammonia <=> ADP + Orthophosphate + L-Glutamine (R00253, EC 6.3.1.2). Catalysed by glutamine synthetase: CVS48_06205.
* L-Glutamate <=> Ammonia. L-Glutamate + NAD+ + H2O <=> 2-Oxoglutarate + Ammonia + NADH + H+ (R00243, EC 1.4.1.3). Catalysed by glutamate dehydrogenase (NAD(P)+): CVS48_17340.
* L-Glutamate <=> Ammonia. L-Glutamate + NADP+ + H2O <=> 2-Oxoglutarate + Ammonia + NADPH + H+ (R00248, EC 1.4.1.13, 1.4.1.3, 1.4.1.4). Catalysed by glutamate dehydrogenase (NAD(P)+): CVS48_17340; glutamate dehydrogenase (NADP+): CVS48_07595; glutamate synthase (NADPH) large chain: CVS48_05015; glutamate synthase (NADPH) small chain: gltD (CVS48_05020).
* L-Glutamine => L-Glutamate. 2 L-Glutamate + NADP+ <=> L-Glutamine + 2-Oxoglutarate + NADPH + H+ (R00114, EC 1.4.1.13). Catalysed by glutamate synthase (NADPH) large chain: CVS48_05015; glutamate synthase (NADPH) small chain: gltD.
* CO2 => HCO3-. HCO3- + H+ <=> CO2 + H2O (R10092, EC 4.2.1.1). Catalysed by carbonic anhydrase: CVS48_09165, CVS48_20990.
* HCO3- + Cyanate => Carbamate. Cyanate + H+ + HCO3- <=> CO2 + Carbamate (R03546, EC 4.2.1.104). Catalysed by cyanate lyase: cynS (CVS48_25415).
* 2-Nitropropane => Nitrite. Ethylnitronate + Oxygen + Reduced FMN <=> Acetaldehyde + Nitrite + FMN + H2O (R00025, EC 1.13.12.16). Catalysed by nitronate monooxygenase: CVS48_01905, CVS48_03975, CVS48_05045, CVS48_17570.
* Formamide => Ammonia + Formate. Formamide + H2O <=> Formate + Ammonia (R00524, EC 3.5.1.49). Catalysed by formamidase: CVS48_04790, CVS48_22795.
* Nitrile => Ammonia. Nitrile + 2 H2O <=> Carboxylate + Ammonia (R00540, EC 3.5.5.1). Catalysed by nitrilase: CVS48_00135.

## Other genes on the map
* CVS48_13040: nitrate transporter [K15576]
* CVS48_25400: nitrate ABC transporter substrate-binding protein [K15576]
* ntrB (CVS48_13045): nitrate ABC transporter, permease protein [K15577]
* ntrB (CVS48_25405): nitrate ABC transporter, permease protein [K15577]
* CVS48_13050: nitrate ABC transporter ATP-binding protein [K15578; EC 7.3.2.4]
* CVS48_25410: nitrate/sulfonate/bicarbonate ABC transporter ATP-binding protein [K15578; EC 7.3.2.4]

Name of this pathway: Nitrogen metabolism - Achromobacter spanius
KEGG pathway asw00910
Class: Metabolism > Energy metabolism

The biological process of the nitrogen cycle is a complex interplay among different microorganisms catalyzing different reactions, where nitrogen is found in various oxidation states ranging from +5 in nitrate to -3 in ammonia. The core nitrogen cycle involves four reduction pathways and two oxidation pathways. Nitrogen fixation is the process of reducing atmospheric molecular nitrogen to ammonia, a biologically useful reduced form incorporated into amino acids and other vital compounds. The ability of fixing atmospheric nitrogen by the nitrogenase enzyme complex is present in restricted prokaryotes (diazotrophs). The other reduction pathways are assimilatory nitrate reduction and dissimilatory nitrate reduction both for conversion to ammonia, and denitrification. Denitrification is a respiration in which nitrate or nitrite is reduced as a terminal electron acceptor under low oxygen or anoxic conditions, producing gaseous nitrogen compounds (N2, NO and N2O) to the atmosphere. The two oxidation pathways are nitrification and anaerobic ammonium oxidation (anammox). Nitrification is the oxidation of ammonia (NH3) with oxygen into nitrite followed by the oxidation of nitrite into nitrate. The first step is performed by ammonia-oxidizing microorganisms (e.g., Nitrosomonas and Nitrosococcus) and the second step by nitrite-oxidizing microorganisms (e.g., Nitrobacter). Anammox is a biochemical process of oxidizing ammonium (NH4+) into dinitrogen gas (N2) using nitrite as an electron acceptor. It occurs in the anammoxosome, a membrane bound compartment inside the cytoplasm, of anammox bacteria (e.g., Planctomycetes).

## Modules complete in this genome
* Dissimilatory nitrate reduction, nitrate => ammonia (M00530)
